Siroheme biosynthesis in Lonsdalea quercina

Class: Porphyrin-containing compound metabolism. Proteins placed by automatic annotation (unreviewed entries).

Sub-pathway: precorrin-2 from uroporphyrinogen III
Step 1 of 1: uroporphyrinogen-III C-methyltransferase (EC 2.1.1.107); precorrin-2 dehydrogenase (EC 1.3.1.76); sirohydrochlorin ferrochelatase (EC 4.99.1.4). Genes: cysG (SAMN02982996_01415, A0A1H4AFT0)
  uroporphyrinogen III + 2 S-adenosyl-L-methionine = precorrin-2 + 2 S-adenosyl-L-homocysteine + H(+) [RHEA:32459]
  precorrin-2 + NAD(+) = sirohydrochlorin + NADH + 2 H(+) [RHEA:15613]
  siroheme + 2 H(+) = sirohydrochlorin + Fe(2+) [RHEA:24360]
